Pathway: DNA replication - Methanocaldococcus lauensis SG1
KEGG pathway mesa03030
Organism: Methanocaldococcus lauensis SG1 (Prokaryotes > Archaea > Methanobacteriota > Methanocaldococcus)
Derived from the reference map by orthology, which does not show that the pathway is active here.
Class: Genetic Information Processing > Replication and repair

Genes
* dnaG (MLASG1_1253): DNA primase DnaG [K02316; EC 2.7.7.101]
* rnhB (MLASG1_0750): Ribonuclease HII [K03470; EC 3.1.26.4]
* pol (MLASG1_0834): DNA polymerase [K02319; EC 2.7.7.7]
* polB (MLASG1_0630): DNA polymerase II small subunit [K02323; EC 2.7.7.7]
* polC (MLASG1_0995): DNA polymerase II large subunit [K02322; EC 2.7.7.7]
* MLASG1_0400: DNA replication helicase protein MCM [K10726; EC 5.6.2.3]
* MLASG1_1345: DNA replication helicase protein MCM [K10726; EC 5.6.2.3]
* priS (MLASG1_1539): DNA primase small subunit PriS [K02683; EC 2.7.7.102]
* priL (MLASG1_0631): DNA primase large subunit PriL [K18882]
* rpa (MLASG1_0084): Replication factor A [K07466]
* pcn (MLASG1_0029): DNA polymerase sliding clamp [K04802]
* MLASG1_0178: protein of unknown function [K04801]
* rfcL (MLASG1_0830): Replication factor C large subunit [K04800]
* fen (MLASG1_0570): Flap endonuclease 1 [K04799; EC 3.1.-.-]
* lig (MLASG1_1574): DNA ligase [K10747; EC 6.5.1.1, 6.5.1.6, 6.5.1.7]
